# Glycerophospholipid metabolism - Methanoculleus submarinus
KEGG pathway msum00564
Organism: Methanoculleus submarinus (Prokaryotes > Archaea > Methanobacteriota > Methanoculleus)
Derived from the reference map by orthology, which does not show that the pathway is active here.
Class: Metabolism > Lipid metabolism

[Reactions]
* sn-Glycero-3-phosphocholine => sn-Glycerol 3-phosphate + Choline. sn-Glycero-3-phosphocholine + H2O <=> Choline + sn-Glycerol 3-phosphate (R01030, EC 3.1.4.46). Catalysed by glycerophosphoryl diester phosphodiesterase: OH143_01025.
* sn-Glycerol 3-phosphate <=> Glycerone phosphate. sn-Glycerol 3-phosphate + NAD+ <=> Glycerone phosphate + NADH + H+ (R00842, EC 1.1.1.94). Catalysed by glycerol-3-phosphate dehydrogenase (NAD(P)+): OH143_02220.
* Glycerone phosphate => sn-Glycerol 1-phosphate. sn-Glycerol 1-phosphate + NAD+ <=> Glycerone phosphate + NADH + H+ (R05679, EC 1.1.1.261). Catalysed by glycerol-1-phosphate dehydrogenase [NAD(P)+]: OH143_04495.
* sn-Glycerol 1-phosphate => 3-(O-Geranylgeranyl)-sn-glycerol 1-phosphate. Geranylgeranyl diphosphate + sn-Glycerol 1-phosphate <=> Diphosphate + 3-(O-Geranylgeranyl)-sn-glycerol 1-phosphate (R04158, EC 2.5.1.41). Catalysed by phosphoglycerol geranylgeranyltransferase: OH143_10565.
* 3-(O-Geranylgeranyl)-sn-glycerol 1-phosphate => 2,3-Bis-(O-geranylgeranyl)-sn-glycerol 1-phosphate. Geranylgeranyl diphosphate + 3-(O-Geranylgeranyl)-sn-glycerol 1-phosphate <=> Diphosphate + 2,3-Bis-(O-geranylgeranyl)-sn-glycerol 1-phosphate (R04520, EC 2.5.1.42). Catalysed by geranylgeranylglycerol-phosphate geranylgeranyltransferase: OH143_02710.
* 2,3-Bis-(O-geranylgeranyl)-sn-glycerol 1-phosphate => CDP-2,3-bis-(O-geranylgeranyl)-sn-glycerol. CTP + 2,3-Bis-(O-geranylgeranyl)-sn-glycerol 1-phosphate <=> Diphosphate + CDP-2,3-bis-(O-geranylgeranyl)-sn-glycerol (R08966, EC 2.7.7.67). Catalysed by CDP-2,3-bis-(O-geranylgeranyl)-sn-glycerol synthase: OH143_11735.
* 2,3-Bis-(O-geranylgeranyl)-sn-glycerol 1-phosphate => 2,3-Bis-(O-phytanyl)-sn-glycerol 1-phosphate. 2,3-Bis-(O-phytanyl)-sn-glycerol 1-phosphate + 8 NAD+ <=> 2,3-Bis-(O-geranylgeranyl)-sn-glycerol 1-phosphate + 8 NADH + 8 H+ (R10325, EC 1.3.1.101). Catalysed by digeranylgeranylglycerophospholipid reductase: OH143_09245.
* 2,3-Bis-(O-geranylgeranyl)-sn-glycerol 1-phosphate => 2,3-Bis-(O-phytanyl)-sn-glycerol 1-phosphate. 2,3-Bis-(O-phytanyl)-sn-glycerol 1-phosphate + 8 NADP+ <=> 2,3-Bis-(O-geranylgeranyl)-sn-glycerol 1-phosphate + 8 NADPH + 8 H+ (R10326, EC 1.3.1.101). Catalysed by digeranylgeranylglycerophospholipid reductase: OH143_09245.
* 2,3-Bis-(O-geranylgeranyl)-sn-glycerol 1-phosphate => 2,3-Bis-(O-phytanyl)-sn-glycerol 1-phosphate. 2,3-Bis-(O-phytanyl)-sn-glycerol 1-phosphate + Acceptor <=> 2,3-Bis-(O-geranylgeranyl)-sn-glycerol 1-phosphate + Reduced acceptor (R10331, EC 1.3.7.11). Catalysed by digeranylgeranylglycerophospholipid reductase: OH143_09245.
* Glycerone phosphate => sn-Glycerol 1-phosphate. sn-Glycerol 1-phosphate + NADP+ <=> Glycerone phosphate + NADPH + H+ (R05680, EC 1.1.1.261). Catalysed by glycerol-1-phosphate dehydrogenase [NAD(P)+]: OH143_04495.
* sn-Glycerol 3-phosphate <=> Glycerone phosphate. sn-Glycerol 3-phosphate + NADP+ <=> Glycerone phosphate + NADPH + H+ (R00844, EC 1.1.1.94). Catalysed by glycerol-3-phosphate dehydrogenase (NAD(P)+): OH143_02220.
* sn-Glycero-3-phosphoethanolamine => Ethanolamine + sn-Glycerol 3-phosphate. sn-Glycero-3-phosphoethanolamine + H2O <=> Ethanolamine + sn-Glycerol 3-phosphate (R01470, EC 3.1.4.46). Catalysed by glycerophosphoryl diester phosphodiesterase: OH143_01025.
* Phosphatidylglycerol => Cardiolipin. 2 Phosphatidylglycerol <=> Cardiolipin + Glycerol (R07390, EC 2.7.8.-). Catalysed by cardiolipin synthase A/B: cls (OH143_06475).
